Pathway: Pentose phosphate pathway - Spiroplasma kunkelii
KEGG pathway skn00030
Organism: Spiroplasma kunkelii (Prokaryotes > Bacteria > Mycoplasmatota > Spiroplasma)
The steps and any description are KEGG's general ones. This genome's genes are matched to them by orthology.
Only part of this genome's gene assignments is listed here.
Class: Metabolism > Carbohydrate metabolism

## Pentose phosphate pathway (Pentose phosphate cycle) (module M00004, partly present)
Step 1: beta-D-Glucose 6-phosphate => D-Glucono-1,5-lactone 6-phosphate. Reaction R02736 or R10907.
Step 2: D-Glucono-1,5-lactone 6-phosphate => 6-Phospho-D-gluconate. Reaction R02035.
Step 3: 6-Phospho-D-gluconate => D-Ribulose 5-phosphate. Reaction R01528 or R10221.
Step 4: D-Ribulose 5-phosphate <=> D-Xylulose 5-phosphate (R01529, EC 5.1.3.1). Catalysed by ribulose-phosphate 3-epimerase: SKUN_00383.
Step 5: From the product of step 3: D-Ribulose 5-phosphate <=> D-Ribose 5-phosphate. D-Ribose 5-phosphate <=> D-Ribulose 5-phosphate (R01056, EC 5.3.1.6). Catalysed by ribose 5-phosphate isomerase B: SKUN_001546.
Step 6: D-Ribose 5-phosphate + D-Xylulose 5-phosphate <=> Sedoheptulose 7-phosphate + D-Glyceraldehyde 3-phosphate. Sedoheptulose 7-phosphate + D-Glyceraldehyde 3-phosphate <=> D-Ribose 5-phosphate + D-Xylulose 5-phosphate (R01641, EC 2.2.1.1). Catalysed by transketolase: tkt (SKUN_001121), tktA (SKUN_00850).
Step 7: Sedoheptulose 7-phosphate + D-Glyceraldehyde 3-phosphate <=> D-Erythrose 4-phosphate + D-Fructose 6-phosphate. Reaction R08575.
Step 8: D-Erythrose 4-phosphate + D-Xylulose 5-phosphate <=> D-Fructose 6-phosphate + D-Glyceraldehyde 3-phosphate. D-Fructose 6-phosphate + D-Glyceraldehyde 3-phosphate <=> D-Erythrose 4-phosphate + D-Xylulose 5-phosphate (R01067, EC 2.2.1.1). Catalysed by transketolase: tkt, tktA.
Step 9: D-Fructose 6-phosphate <=> alpha-D-Glucose 6-phosphate. alpha-D-Glucose 6-phosphate <=> D-Fructose 6-phosphate (R13199, EC 5.3.1.9). Catalysed by glucose-6-phosphate isomerase: gpi (SKUN_00222).
Step 10: alpha-D-Glucose 6-phosphate <=> beta-D-Glucose 6-phosphate (R02739, EC 5.3.1.9). Catalysed by glucose-6-phosphate isomerase: gpi.

## Formaldehyde assimilation, ribulose monophosphate pathway (module M00345, partly present)
Step 1: D-Ribulose 5-phosphate + Formaldehyde <=> D-arabino-Hex-3-ulose 6-phosphate. Reaction R05338.
Step 2: D-arabino-Hex-3-ulose 6-phosphate <=> D-Fructose 6-phosphate. Reaction R05339.
Step 3: D-Fructose 6-phosphate => D-Fructose 1,6-bisphosphate. ATP + D-Fructose 6-phosphate <=> ADP + D-Fructose 1,6-bisphosphate (R00756, EC 2.7.1.11). Catalysed by 6-phosphofructokinase 1: SKUN_00683.
Step 4: D-Fructose 1,6-bisphosphate <=> D-Glyceraldehyde 3-phosphate. D-Fructose 1,6-bisphosphate <=> Glycerone phosphate + D-Glyceraldehyde 3-phosphate (R01068, EC 4.1.2.13). Catalysed by fructose-bisphosphate aldolase, class II: fbaA (SKUN_0072).

## Further reactions
2-Dehydro-3-deoxy-6-phospho-D-gluconate <=> D-Glyceraldehyde 3-phosphate + Pyruvate (R05605, EC 4.1.2.14). Catalysed by 2-dehydro-3-deoxyphosphogluconate aldolase / (4S)-4-hydroxy-2-oxoglutarate aldolase: eda (SKUN_00849).
D-Ribose 5-phosphate <=> 5-Phospho-alpha-D-ribose 1-diphosphate. ATP + D-Ribose 5-phosphate <=> AMP + 5-Phospho-alpha-D-ribose 1-diphosphate (R01049, EC 2.7.6.1). Catalysed by ribose-phosphate pyrophosphokinase: SKUN_001500.
D-Glyceraldehyde 3-phosphate => 3-Phospho-D-glycerate. D-Glyceraldehyde 3-phosphate + NADP+ + H2O <=> 3-Phospho-D-glycerate + NADPH + H+ (R01058, EC 1.2.1.9). Catalysed by glyceraldehyde-3-phosphate dehydrogenase (NADP+): gapN (SKUN_00595).
alpha-D-Glucose 6-phosphate <=> beta-D-Fructose 6-phosphate (R02740, EC 5.3.1.9). Catalysed by glucose-6-phosphate isomerase: gpi.
alpha-D-Ribose 1-phosphate <=> D-Ribose 5-phosphate (R01057, EC 5.4.2.2). Catalysed by phosphoglucomutase: manB (SKUN_00308).

## Modules complete in this genome
PRPP biosynthesis, ribose-5P => PRPP (M00005)
